Organism: Fusarium oligoseptatum. Proteins placed by automatic annotation (unreviewed entries).

Sub-pathway: phenylpyruvate from prephenate
Step 1 of 1: prephenate dehydratase (EC 4.2.1.51). Genes: CEP52_006695 (A0A428TRH4)
  prephenate + H(+) = 3-phenylpyruvate + CO2 + H2O [RHEA:21648]

Pathway: L-phenylalanine biosynthesis (amino-acid biosynthesis) in Fusarium oligoseptatum.
